Organism: Zea mays
Source: MapMan bin assignment (PLAZA 5.0)

Genes assigned to this bin (2):
- LOC103650470 (pyrophosphate-energized membrane proton pump 3)
- LOC100126542 (H+-translocating pyrophosphatase)

MapMan bin: Solute transport > primary active transport > VHP PPase family > proton-translocating pyrophosphatase (VHP2)
Identifier: 24.1.4.2
Parent bin: Solute transport > primary active transport > VHP PPase family
